Organism: Helicobacter equorum. Proteins placed by automatic annotation (unreviewed entries).

Member: ribonucleoside-diphosphate reductase (EC 1.17.4.1). Genes: CQA54_08015 (A0A3D8ILA7), CQA54_05060 (A0A3D8IRX9)
  a 2'-deoxyribonucleoside 5'-diphosphate + [thioredoxin]-disulfide + H2O = a ribonucleoside 5'-diphosphate + [thioredoxin]-dithiol [RHEA:23252]

Pathway: DNA replication (genetic information processing) in Helicobacter equorum.
